Protein sumoylation in Rhizoctonia solani AG-1 IB

Class: Protein modification. Proteins placed by automatic annotation (unreviewed entries).

Other members. Genes: RSOLAG1IB_07283 (A0A0B7FCW5), RSOLAG1IB_02236 (A0A0B7FIM7), RSOLAG1IB_05113 (A0A0B7FYG9)
